Organism: Paracoccus liaowanqingii. Proteins placed by automatic annotation (unreviewed entries).

Sub-pathway: 3-deoxy-D-manno-octulosonate from D-ribulose 5-phosphate
Step 2 of 3: 3-deoxy-8-phosphooctulonate synthase (EC 2.5.1.55). Genes: kdsA (E4L95_07695, A0A4Z1BX97), kdsA (E4L95_02370, A0A4Z1CSB5)
  D-arabinose 5-phosphate + phosphoenolpyruvate + H2O = 3-deoxy-alpha-D-manno-2-octulosonate-8-phosphate + phosphate [RHEA:14053]

Pathway: 3-deoxy-D-manno-octulosonate biosynthesis (carbohydrate biosynthesis) in Paracoccus liaowanqingii.
